Brassinosteroid biosynthesis in Artemisia annua

Class: Plant hormone biosynthesis. Proteins placed by automatic annotation (unreviewed entries).

Member: 3-oxo-5alpha-steroid 4-dehydrogenase (NADP(+)) (EC 1.3.1.22). Genes: CTI12_AA629730 (A0A2U1K9I5), CTI12_AA178140 (A0A2U1P9G6)
  a 3-oxo-5alpha-steroid + NADP(+) = a 3-oxo-Delta(4)-steroid + NADPH + H(+) [RHEA:54384]
